UDP-alpha-D-xylose biosynthesis in Fusarium odoratissimum

Class: Nucleotide-sugar biosynthesis. Proteins placed by automatic annotation (unreviewed entries).

Sub-pathway: UDP-alpha-D-xylose from UDP-alpha-D-glucuronate
Step 1 of 1: UDP-glucuronate decarboxylase (EC 4.1.1.35). Genes: FOC4_g10008901 (N1RYF7)
  UDP-alpha-D-glucuronate + H(+) = UDP-alpha-D-xylose + CO2 [RHEA:23916]
